Chromatin organisation > DNA methylation > RNA-directed DNA methylation (RdDM) pathway > non-canonical RdDM pathway > siRNA-binding factor (AGO2)
Avicennia marina, MapMan bin assignment (PLAZA 5.0)

Identifier: 12.5.1.15.2
Parent bin: Chromatin organisation > DNA methylation > RNA-directed DNA methylation (RdDM) pathway > non-canonical RdDM pathway

Genes assigned to this bin (1):
- MSTRG.7582
